1777.3 (emmamglass/ProbioticsAndWomensHealth): Carbon fixation in photosynthetic organisms
Organism: Mycobacterium gastri
3 reactions and 4 genes.
The model file names no subsystems; reactions are grouped by the subsystem or pathway that their identifiers have in BiGG, VMH, KEGG or MetaCyc, so a group may be only a fragment of its pathway.
Identifiers like apv:Apar_0129 are KEGG genes, often of other species, which seem to stand in for this genome's matching genes.

reaction | equation | compartment | EC | gene rule | PMID
Transketolase, Putative | D-fructose-6-phosphate + Glyceraldehyde3-phosphate <=> D-Xylulose5-phosphate + D-Erythrose4-phosphate | cytosol | 2.2.1.1 | apv:Apar_0129 or mkn:MKAN_27020 | -
Sedoheptulose 1,7-Bisphosphate D-Glyceraldehyde-3-Phosphate-Lyase | D-Erythrose4-phosphate + Glycerone-phosphate <=> Sedoheptulose 1,7-bisphosphate | cytosol | 4.1.2.-, 4.1.2.13 | mkn:MKAN_17620 | -
D-fructose-6-phosphate D-erythrose-4-phosphate-lyase (adding phosphate, acetyl-phosphate-forming) | 6-O-phosphonato-beta-D-fructofuranose + Phosphate => H2O + Acetylphosphate + D-Erythrose4-phosphate | cytosol | 4.1.2.22 | mkn:MKAN_00575 | -

Genes: mkn:MKAN_17620, apv:Apar_0129, mkn:MKAN_27020, mkn:MKAN_00575